Organism: Crotalus horridus. Proteins placed by automatic annotation (unreviewed entries).

Member: heparosan-N-sulfate-glucuronate 5-epimerase (EC 5.1.3.17). Genes: T1E5N6
  [heparosan-N-sulfate](n) = [heparan-N-sulfate](n) [RHEA:20197]
Other members. Genes: T1E4P7

Pathway: heparin biosynthesis (glycan metabolism) in Crotalus horridus.
